One subsystem of EMBL GEMs Andreprevotia lacus DSM 23236, a genome-scale metabolic model of Andreprevotia lacus DSM 23236: 120 reactions and 50 genes.
The model file names no subsystems; reactions are grouped by the subsystem or pathway that their identifiers have in BiGG, VMH, KEGG or MetaCyc, so a group may be only a fragment of its pathway.

- Acetoacetyl-ACP + H+ + NADPH ⇌ (3R)-3-Hydroxyacyl-[acyl-carrier protein] + NADP+ in the cytosol. 3-oxoacyl-[acyl-carrier-protein] reductase (n-C4:0) (EC 1.1.1.100), encoded by WP_084088874.1 or WP_084089569.1 or WP_084089696.1 or WP_084090357.1 or WP_084092629.1.
- (3R)-3-Hydroxyacyl-[acyl-carrier protein] → But-2-enoyl-[acyl-carrier protein] + H2O in the cytosol. 3-hydroxyacyl-[acyl-carrier-protein] dehydratase (n-C4:0) (EC 4.2.1.58), encoded by WP_084090725.1.
- But-2-enoyl-[acyl-carrier protein] + H+ + NADH → Butyryl-ACP (n-C4:0ACP) + NAD+ in the cytosol. Enoyl-[acyl-carrier-protein] reductase (NADH) (n-C4:0) (EC 2.3.1.-), encoded by WP_084089441.1 or WP_084090569.1.
- Butyryl-ACP (n-C4:0ACP) + H+ + Malonyl-[acyl-carrier protein] → 3-Oxohexanoyl-[acyl-carrier protein] + Acyl carrier protein + CO2 in the cytosol. 3-oxoacyl-[acyl-carrier-protein] synthase (n-C6:0) (EC 2.3.1.86), encoded by WP_084088982.1 or WP_084089042.1 or WP_084092631.1.
- 3-Oxohexanoyl-[acyl-carrier protein] + H+ + NADPH ⇌ (R)-3-Hydroxyhexanoyl-[acyl-carrier protein] + NADP+ in the cytosol. 3-oxoacyl-[acyl-carrier-protein] reductase (n-C6:0) (EC 2.3.1.86), encoded by WP_084088874.1 or WP_084089569.1 or WP_084089696.1 or WP_084090357.1 or WP_084092629.1.
- (R)-3-Hydroxyhexanoyl-[acyl-carrier protein] → H2O + Trans-Hex-2-enoyl-[acyl-carrier protein] in the cytosol. 3-hydroxyacyl-[acyl-carrier-protein] dehydratase (n-C6:0) (EC 4.2.1.59), encoded by WP_084090725.1.
- H+ + NADH + Trans-Hex-2-enoyl-[acyl-carrier protein] → Hexanoyl-ACP (n-C6:0ACP) + NAD+ in the cytosol. Enoyl-[acyl-carrier-protein] reductase (NADH) (n-C6:0) (EC 2.3.1.-), encoded by WP_084089441.1 or WP_084090569.1.
- H+ + Hexanoyl-ACP (n-C6:0ACP) + Malonyl-[acyl-carrier protein] → 3-Oxooctanoyl-[acyl-carrier protein] + Acyl carrier protein + CO2 in the cytosol. 3-oxoacyl-[acyl-carrier-protein] synthase (n-C8:0) (EC 2.3.1.86), encoded by WP_084088982.1 or WP_084089042.1 or WP_084092631.1.
- 3-Oxooctanoyl-[acyl-carrier protein] + H+ + NADPH ⇌ (R)-3-Hydroxyoctanoyl-[acyl-carrier protein] + NADP+ in the cytosol. 3-oxoacyl-[acyl-carrier-protein] reductase (n-C8:0) (EC 2.3.1.86), encoded by WP_084088874.1 or WP_084089569.1 or WP_084089696.1 or WP_084090357.1 or WP_084092629.1.
- (R)-3-Hydroxyoctanoyl-[acyl-carrier protein] → H2O + Trans-Oct-2-enoyl-[acyl-carrier protein] in the cytosol. 3-hydroxyacyl-[acyl-carrier-protein] dehydratase (n-C8:0) (EC 4.2.1.59), encoded by WP_084090725.1.
- H+ + NADH + Trans-Oct-2-enoyl-[acyl-carrier protein] → NAD+ + Octanoyl-ACP (n-C8:0ACP) in the cytosol. Enoyl-[acyl-carrier-protein] reductase (NADH) (n-C8:0) (EC 2.3.1.-), encoded by WP_084089441.1 or WP_084090569.1.
- H+ + Malonyl-[acyl-carrier protein] + Octanoyl-ACP (n-C8:0ACP) → 3-Oxodecanoyl-[acyl-carrier protein] + Acyl carrier protein + CO2 in the cytosol. 3-oxoacyl-[acyl-carrier-protein] synthase (n-C10:0) (EC 2.3.1.86), encoded by WP_084088982.1 or WP_084089042.1 or WP_084092631.1.
- 3-Oxodecanoyl-[acyl-carrier protein] + H+ + NADPH ⇌ (R)-3-Hydroxydecanoyl-[acyl-carrier protein] + NADP+ in the cytosol. 3-oxoacyl-[acyl-carrier-protein] reductase (n-C10:0) (EC 2.3.1.86), encoded by WP_084088874.1 or WP_084089569.1 or WP_084089696.1 or WP_084090357.1 or WP_084092629.1.
- (R)-3-Hydroxydecanoyl-[acyl-carrier protein] → H2O + Trans-Dec-2-enoyl-[acyl-carrier protein] in the cytosol. 3-hydroxyacyl-[acyl-carrier-protein] dehydratase (n-C10:0) (EC 4.2.1.59), encoded by WP_084090725.1.
- H+ + NADH + Trans-Dec-2-enoyl-[acyl-carrier protein] → Decanoyl-ACP (n-C10:0ACP) + NAD+ in the cytosol. Enoyl-[acyl-carrier-protein] reductase (NADH) (n-C10:0) (EC 2.3.1.-), encoded by WP_084089441.1 or WP_084090569.1.
- Decanoyl-ACP (n-C10:0ACP) + H+ + Malonyl-[acyl-carrier protein] → 3-Oxododecanoyl-[acyl-carrier protein] + Acyl carrier protein + CO2 in the cytosol. 3-oxoacyl-[acyl-carrier-protein] synthase (n-C12:0) (EC 2.3.1.86), encoded by WP_084088982.1 or WP_084089042.1 or WP_084092631.1.
- 3-Oxododecanoyl-[acyl-carrier protein] + H+ + NADPH ⇌ (R)-3-Hydroxydodecanoyl-[acyl-carrier protein] + NADP+ in the cytosol. 3-oxoacyl-[acyl-carrier-protein] reductase (n-C12:0) (EC 2.3.1.86), encoded by WP_084088874.1 or WP_084089569.1 or WP_084089696.1 or WP_084090357.1 or WP_084092629.1.
- (R)-3-Hydroxydodecanoyl-[acyl-carrier protein] → H2O + Trans-Dodec-2-enoyl-[acyl-carrier protein] in the cytosol. 3-hydroxyacyl-[acyl-carrier-protein] dehydratase (n-C12:0) (EC 4.2.1.59), encoded by WP_084090725.1.
- H+ + NADH + Trans-Dodec-2-enoyl-[acyl-carrier protein] → Dodecanoyl-ACP (n-C12:0ACP) + NAD+ in the cytosol. Enoyl-[acyl-carrier-protein] reductase (NADH) (n-C12:0) (EC 2.3.1.-), encoded by WP_084089441.1 or WP_084090569.1.
- Dodecanoyl-ACP (n-C12:0ACP) + H+ + Malonyl-[acyl-carrier protein] → 3-Oxotetradecanoyl-[acyl-carrier protein] + Acyl carrier protein + CO2 in the cytosol. 3-oxoacyl-[acyl-carrier-protein] synthase (n-C14:0) (EC 2.3.1.86), encoded by WP_084088982.1 or WP_084089042.1 or WP_084092631.1.
- 3-Oxotetradecanoyl-[acyl-carrier protein] + H+ + NADPH ⇌ (R)-3-Hydroxytetradecanoyl-[acyl-carrier protein] + NADP+ in the cytosol. 3-oxoacyl-[acyl-carrier-protein] reductase (n-C14:0) (EC 2.3.1.86), encoded by WP_084088874.1 or WP_084089569.1 or WP_084089696.1 or WP_084090357.1 or WP_084092629.1.
- (R)-3-Hydroxytetradecanoyl-[acyl-carrier protein] → H2O + Trans-Tetradec-2-enoyl-[acyl-carrier protein] in the cytosol. 3-hydroxyacyl-[acyl-carrier-protein] dehydratase (n-C14:0) (EC 4.2.1.59), encoded by WP_084090725.1.
- H+ + NADH + Trans-Tetradec-2-enoyl-[acyl-carrier protein] → Myristoyl-ACP (n-C14:0ACP) + NAD+ in the cytosol. Enoyl-[acyl-carrier-protein] reductase (NADH) (n-C14:0) (EC 2.3.1.-), encoded by WP_084089441.1 or WP_084090569.1.
- H+ + Malonyl-[acyl-carrier protein] + Myristoyl-ACP (n-C14:0ACP) → 3-Oxohexadecanoyl-[acyl-carrier protein] + Acyl carrier protein + CO2 in the cytosol. 3-oxoacyl-[acyl-carrier-protein] synthase (n-C16:0) (EC 2.3.1.86), encoded by WP_084088982.1 or WP_084089042.1 or WP_084092631.1.
- 3-Oxohexadecanoyl-[acyl-carrier protein] + H+ + NADPH ⇌ R-3-hydroxypalmitoyl-[acyl-carrier protein] + NADP+ in the cytosol. 3-oxoacyl-[acyl-carrier-protein] reductase (n-C16:0) (EC 2.3.1.86), encoded by WP_084088874.1 or WP_084089569.1 or WP_084089696.1 or WP_084090357.1 or WP_084092629.1.
- R-3-hydroxypalmitoyl-[acyl-carrier protein] → H2O + Trans-Hexadec-2-enoyl-[acyl-carrier protein] in the cytosol. 3-hydroxyacyl-[acyl-carrier-protein] dehydratase (n-C16:0) (EC 4.2.1.59), encoded by WP_084090725.1.
- H+ + NADH + Trans-Hexadec-2-enoyl-[acyl-carrier protein] → NAD+ + Palmitoyl-ACP (n-C16:0ACP) in the cytosol. Enoyl-[acyl-carrier-protein] reductase (NADH) (n-C16:0) (EC 1.3.1.9), encoded by WP_084089441.1 or WP_084090569.1.
- H+ + Malonyl-[acyl-carrier protein] + Palmitoyl-ACP (n-C16:0ACP) → 3-Oxooctadecanoyl-[acyl-carrier protein] + Acyl carrier protein + CO2 in the cytosol. 3-oxoacyl-[acyl-carrier-protein] synthase (n-C18:0) (EC 2.3.1.41), encoded by WP_084088982.1 or WP_084089042.1 or WP_084092631.1.
- 3-Oxooctadecanoyl-[acyl-carrier protein] + H+ + NADPH ⇌ (R)-3-Hydroxyoctadecanoyl-[acyl-carrier protein] + NADP+ in the cytosol. 3-oxoacyl-[acyl-carrier-protein] reductase (n-C18:0) (EC 1.1.1.100), encoded by WP_084088874.1 or WP_084089569.1 or WP_084089696.1 or WP_084090357.1 or WP_084092629.1.
- (R)-3-Hydroxyoctadecanoyl-[acyl-carrier protein] → H2O + Trans-octadec-2-enoyl-[acyl-carrier protein] in the cytosol. 3-hydroxyacyl-[acyl-carrier-protein] dehydratase (n-C18:0) (EC 4.2.1.61), encoded by WP_084090725.1.
- H+ + NADH + Trans-octadec-2-enoyl-[acyl-carrier protein] → NAD+ + Octadecanoyl-ACP (n-C18:0ACP) in the cytosol. Enoyl-[acyl-carrier-protein] reductase (NADH) (n-C18:0) (EC 1.3.1.9), encoded by WP_084089441.1 or WP_084090569.1.
- H+ + NADPH + Trans-octadec-2-enoyl-[acyl-carrier protein] → NADP+ + Octadecanoyl-ACP (n-C18:0ACP) in the cytosol. Enoyl-[acyl-carrier-protein] reductase (NADPH) (n-C18:0) (EC 1.3.1.10), encoded by WP_084089441.1 or WP_084090569.1.
- Acyl carrier protein + ATP + Tetradecanoate (n-C14:0) → AMP + Myristoyl-ACP (n-C14:0ACP) + Diphosphate in the cytosol. Acyl-[acyl-carrier-protein] synthetase (n-C14:0) (EC 6.2.1.20), encoded by WP_084090322.1.
- H2O + Myristoyl-ACP (n-C14:0ACP) → Acyl carrier protein + H+ + Tetradecanoate (n-C14:0) in the cytosol. Fatty-acyl-ACP hydrolase (EC 3.1.2.14), encoded by WP_084091683.1.
- Acyl carrier protein + ATP + Tetradecenoate (n-C14:1) → AMP + Diphosphate + Cis-tetradec-7-enoyl-[acyl-carrier protein] (n-C14:1) in the cytosol. Acyl-[acyl-carrier-protein] synthetase  (n-C14:1) (EC 6.2.1.20), encoded by WP_084090322.1.
- H+ + Malonyl-[acyl-carrier protein] + Cis-tetradec-7-enoyl-[acyl-carrier protein] (n-C14:1) → 3-oxo-cis-palm-9-eoyl-[acyl-carrier protein] + Acyl carrier protein + CO2 in the cytosol. 3-oxoacyl-[acyl-carrier-protein] synthase (n-C16:1) (EC 2.3.1.41), encoded by WP_084088982.1 or WP_084089042.1 or WP_084092631.1.
- 3-oxo-cis-palm-9-eoyl-[acyl-carrier protein] + H+ + NADPH → (R)-3-hydroxy-cis-palm-9-eoyl-[acyl-carrier protein] + NADP+ in the cytosol. 3-oxoacyl-[acyl-carrier-protein] reductase (n-C16:1) (EC 1.1.1.100), encoded by WP_084088874.1 or WP_084089569.1 or WP_084089696.1 or WP_084090357.1 or WP_084092629.1.
- (R)-3-hydroxy-cis-palm-9-eoyl-[acyl-carrier protein] → H2O + Trans-3-cis-9-palmitoleoyl-[acyl-carrier protein] in the cytosol. 3-hydroxyacyl-[acyl-carrier-protein] dehydratase (n-C16:1) (EC 4.2.1.61), encoded by WP_084090725.1.
- H+ + NADH + Trans-3-cis-9-palmitoleoyl-[acyl-carrier protein] → Cis-hexadec-9-enoyl-[acyl-carrier protein] (n-C16:1) + NAD+ in the cytosol. Enoyl-[acyl-carrier-protein] reductase (NADH) (n-C16:1) (EC 1.3.1.9), encoded by WP_084089441.1 or WP_084090569.1.
- H+ + Cis-hexadec-9-enoyl-[acyl-carrier protein] (n-C16:1) + Malonyl-[acyl-carrier protein] → 3-oxo-cis-vacc-11-enoyl-[acyl-carrier protein] + Acyl carrier protein + CO2 in the cytosol. 3-oxoacyl-[acyl-carrier-protein] synthase (n-C18:1) (EC 2.3.1.179), encoded by WP_084088982.1 or WP_084089042.1 or WP_084092631.1.
- 3-oxo-cis-vacc-11-enoyl-[acyl-carrier protein] + H+ + NADPH → (R)-3-hydroxy-cis-vacc-11-enoyl-[acyl-carrier protein] + NADP+ in the cytosol. 3-oxoacyl-[acyl-carrier-protein] reductase (n-C18:1) (EC 1.1.1.100), encoded by WP_084088874.1 or WP_084089569.1 or WP_084089696.1 or WP_084090357.1 or WP_084092629.1.
- (R)-3-hydroxy-cis-vacc-11-enoyl-[acyl-carrier protein] → H2O + Trans-3-cis-11-vacceoyl-[acyl-carrier protein] in the cytosol. 3-hydroxyacyl-[acyl-carrier-protein] dehydratase (n-C18:1) (EC 4.2.1.61), encoded by WP_084090725.1.
- H+ + NADH + Trans-3-cis-11-vacceoyl-[acyl-carrier protein] → NAD+ + Cis-octadec-11-enoyl-[acyl-carrier protein] (n-C18:1) in the cytosol. Enoyl-[acyl-carrier-protein] reductase (NADH) (n-C18:1) (EC 1.3.1.9), encoded by WP_084089441.1 or WP_084090569.1.
- H+ + NADPH + Trans-3-cis-11-vacceoyl-[acyl-carrier protein] → NADP+ + Cis-octadec-11-enoyl-[acyl-carrier protein] (n-C18:1) in the cytosol. Enoyl-[acyl-carrier-protein] reductase (NADPH) (n-C18:1) (EC 1.3.1.10), encoded by WP_084089441.1 or WP_084090569.1.
- Acyl carrier protein + ATP + Hexadecanoate (n-C16:0) → AMP + Palmitoyl-ACP (n-C16:0ACP) + Diphosphate in the cytosol. Acyl-[acyl-carrier-protein] synthetase  (n-C16:0) (EC 6.2.1.20), encoded by WP_084090322.1.
- H2O + Palmitoyl-ACP (n-C16:0ACP) → Acyl carrier protein + H+ + Hexadecanoate (n-C16:0) in the cytosol. Fatty-acyl-ACP hydrolase (EC 3.1.2.14), encoded by WP_084091683.1.
- Acyl carrier protein + ATP + Hexadecenoate (n-C16:1) → AMP + Cis-hexadec-9-enoyl-[acyl-carrier protein] (n-C16:1) + Diphosphate in the cytosol. Acyl-[acyl-carrier-protein] synthetase  (n-C16:1), encoded by WP_084090322.1.
- H2O + Cis-hexadec-9-enoyl-[acyl-carrier protein] (n-C16:1) → Acyl carrier protein + H+ + Hexadecenoate (n-C16:1) in the cytosol. Fatty-acyl-ACP hydrolase (EC 3.1.2.14), encoded by WP_084091683.1.
- Acyl carrier protein + ATP + Octadecenoate (n-C18:1) → AMP + Cis-octadec-11-enoyl-[acyl-carrier protein] (n-C18:1) + Diphosphate in the cytosol. Acyl-[acyl-carrier-protein] synthetase  (n-C18:1), encoded by WP_084090322.1.
- Acyl carrier protein + ATP + Octadecanoate (n-C18:0) → AMP + Octadecanoyl-ACP (n-C18:0ACP) + Diphosphate in the cytosol. Acyl-[acyl-carrier-protein] synthetase  (n-C18:0) (EC 6.2.1.20), encoded by WP_084090322.1.
- Acyl carrier protein + ATP + Dodecanoate (n-C12:0) → AMP + Dodecanoyl-ACP (n-C12:0ACP) + Diphosphate in the cytosol. Acyl-[acyl-carrier-protein] synthetase  (n-C12:0) (EC 6.2.1.), encoded by WP_084090322.1.
- Dodecanoyl-ACP (n-C12:0ACP) + H2O → Acyl carrier protein + Dodecanoate (n-C12:0) + H+ in the cytosol. Fatty-acyl-ACP hydrolase (EC 3.1.2.21), encoded by WP_084091683.1.
- Acyl carrier protein + ATP + Decanoate (n-C10:0) → AMP + Decanoyl-ACP (n-C10:0ACP) + Diphosphate in the cytosol. Acyl-[acyl-carrier-protein] synthetase  (n-C10:0) (EC 6.2.1.20), encoded by WP_084090322.1.
- Decanoyl-ACP (n-C10:0ACP) + H2O → Acyl carrier protein + Decanoate (n-C10:0) + H+ in the cytosol. Fatty-acyl-ACP hydrolase (EC 3.1.2.21), encoded by WP_084091683.1.
- Acyl carrier protein + ATP + Octanoate (n-C8:0) → AMP + Octanoyl-ACP (n-C8:0ACP) + Diphosphate in the cytosol. Acyl-[acyl-carrier-protein] synthetase  (n-C8:0) (EC 6.2.1.), encoded by WP_084090322.1.
- H2O + Octanoyl-ACP (n-C8:0ACP) → Acyl carrier protein + H+ + Octanoate (n-C8:0) in the cytosol. Fatty-acyl-ACP hydrolase (EC 3.1.2.21), encoded by WP_084091683.1.
- H+ + NADPH + Trans-3-cis-9-palmitoleoyl-[acyl-carrier protein] → Cis-hexadec-9-enoyl-[acyl-carrier protein] (n-C16:1) + NADP+ in the cytosol. Enoyl-[acyl-carrier-protein] reductase (NADPH) (n-C16:1) (EC 1.3.1.10), encoded by WP_084089441.1 or WP_084090569.1.
- H2O + Cis-tetradec-7-enoyl-[acyl-carrier protein] (n-C14:1) → Acyl carrier protein + H+ + Tetradecenoate (n-C14:1) in the cytosol. Fatty-acyl-ACP hydrolase (EC 3.1.2.14), encoded by WP_084091683.1.
- H+ + NADPH + Trans-Hexadec-2-enoyl-[acyl-carrier protein] → NADP+ + Palmitoyl-ACP (n-C16:0ACP) in the cytosol. Enoyl-[acyl-carrier-protein] reductase (NADPH) (n-C16:0) (EC 1.3.1.10), encoded by WP_084089441.1 or WP_084090569.1.
- H+ + NADPH + Trans-Tetradec-2-enoyl-[acyl-carrier protein] → Myristoyl-ACP (n-C14:0ACP) + NADP+ in the cytosol. Enoyl-[acyl-carrier-protein] reductase (NADPH) (n-C14:0) (EC 2.3.1.86), encoded by WP_084089441.1 or WP_084090569.1.
- H+ + NADPH + Trans-Dodec-2-enoyl-[acyl-carrier protein] → Dodecanoyl-ACP (n-C12:0ACP) + NADP+ in the cytosol. Enoyl-[acyl-carrier-protein] reductase (NADPH) (n-C12:0) (EC 2.3.1.86), encoded by WP_084089441.1 or WP_084090569.1.
- H+ + NADPH + Trans-Dec-2-enoyl-[acyl-carrier protein] → Decanoyl-ACP (n-C10:0ACP) + NADP+ in the cytosol. Enoyl-[acyl-carrier-protein] reductase (NADPH) (n-C10:0) (EC 2.3.1.86), encoded by WP_084089441.1 or WP_084090569.1.
- Trans-Dec-2-enoyl-[acyl-carrier protein] ⇌ Cis-dec-3-enoyl-[acyl-carrier protein] (n-C10:1) in the cytosol. Trans-2-decenoyl-ACP isomerase, encoded by WP_084090725.1.
- Cis-dec-3-enoyl-[acyl-carrier protein] (n-C10:1) + H+ + Malonyl-[acyl-carrier protein] → 3-oxo-cis-dodec-5-enoyl-[acyl-carrier protein] + Acyl carrier protein + CO2 in the cytosol. 3-oxoacyl-[acyl-carrier-protein] synthase (n-C12:1) (EC 2.3.1.41), encoded by WP_084088982.1 or WP_084089042.1 or WP_084092631.1.
- 3-oxo-cis-dodec-5-enoyl-[acyl-carrier protein] + H+ + NADPH → (R)-3-hydroxy-cis-dodec-5-enoyl-[acyl-carrier protein] + NADP+ in the cytosol. 3-oxoacyl-[acyl-carrier-protein] reductase (n-C12:1) (EC 1.1.1.100), encoded by WP_084088874.1 or WP_084089569.1 or WP_084089696.1 or WP_084090357.1 or WP_084092629.1.
- (R)-3-hydroxy-cis-dodec-5-enoyl-[acyl-carrier protein] → H2O + Trans-3-cis-5-dodecenoyl-[acyl-carrier protein] in the cytosol. 3-hydroxyacyl-[acyl-carrier-protein] dehydratase (n-C12:1) (EC 4.2.1.61), encoded by WP_084090725.1.
- H+ + NADH + Trans-3-cis-5-dodecenoyl-[acyl-carrier protein] → Cis-dodec-5-enoyl-[acyl-carrier protein] (n-C12:1) + NAD+ in the cytosol. Enoyl-[acyl-carrier-protein] reductase (NADH) (n-C12:1) (EC 1.3.1.9), encoded by WP_084089441.1 or WP_084090569.1.
- Cis-dodec-5-enoyl-[acyl-carrier protein] (n-C12:1) + H+ + Malonyl-[acyl-carrier protein] → 3-oxo-cis-myristol-7-eoyl-[acyl-carrier protein] + Acyl carrier protein + CO2 in the cytosol. 3-oxoacyl-[acyl-carrier-protein] synthase (n-C14:1) (EC 2.3.1.41), encoded by WP_084088982.1 or WP_084089042.1 or WP_084092631.1.
- 3-oxo-cis-myristol-7-eoyl-[acyl-carrier protein] + H+ + NADPH → (R)-3-hydroxy-cis-myristol-7-eoyl-[acyl-carrier protein] + NADP+ in the cytosol. 3-oxoacyl-[acyl-carrier-protein] reductase (n-C14:1) (EC 1.1.1.100), encoded by WP_084088874.1 or WP_084089569.1 or WP_084089696.1 or WP_084090357.1 or WP_084092629.1.
- (R)-3-hydroxy-cis-myristol-7-eoyl-[acyl-carrier protein] → H2O + Trans-3-cis-7-myristoleoyl-[acyl-carrier protein] in the cytosol. 3-hydroxyacyl-[acyl-carrier-protein] dehydratase (n-C14:1) (EC 4.2.1.61), encoded by WP_084090725.1.
- H+ + NADH + Trans-3-cis-7-myristoleoyl-[acyl-carrier protein] → NAD+ + Cis-tetradec-7-enoyl-[acyl-carrier protein] (n-C14:1) in the cytosol. Enoyl-[acyl-carrier-protein] reductase (NADH) (n-C14:1) (EC 1.3.1.9), encoded by WP_084089441.1 or WP_084090569.1.
- H+ + NADPH + Trans-3-cis-7-myristoleoyl-[acyl-carrier protein] → NADP+ + Cis-tetradec-7-enoyl-[acyl-carrier protein] (n-C14:1) in the cytosol. Enoyl-[acyl-carrier-protein] reductase (NADPH) (n-C14:1) (EC 1.3.1.10), encoded by WP_084089441.1 or WP_084090569.1.
- H+ + NADPH + Trans-3-cis-5-dodecenoyl-[acyl-carrier protein] → Cis-dodec-5-enoyl-[acyl-carrier protein] (n-C12:1) + NADP+ in the cytosol. Enoyl-[acyl-carrier-protein] reductase (NADPH) (n-C12:1) (EC 1.3.1.10), encoded by WP_084089441.1 or WP_084090569.1.
- H+ + NADPH + Trans-Oct-2-enoyl-[acyl-carrier protein] → NADP+ + Octanoyl-ACP (n-C8:0ACP) in the cytosol. Enoyl-[acyl-carrier-protein] reductase (NADPH) (n-C8:0) (EC 2.3.1.86), encoded by WP_084089441.1 or WP_084090569.1.
- H+ + NADPH + Trans-Hex-2-enoyl-[acyl-carrier protein] → Hexanoyl-ACP (n-C6:0ACP) + NADP+ in the cytosol. Enoyl-[acyl-carrier-protein] reductase (NADPH) (n-C6:0) (EC 2.3.1.86), encoded by WP_084089441.1 or WP_084090569.1.
- But-2-enoyl-[acyl-carrier protein] + H+ + NADPH → Butyryl-ACP (n-C4:0ACP) + NADP+ in the cytosol. Enoyl-[acyl-carrier-protein] reductase (NADPH) (n-C4:0) (EC 2.3.1.86), encoded by WP_084089441.1 or WP_084090569.1.
- 2 D-Alanine + ATP ⇌ ADP + D-Alanyl-D-alanine + H+ + Phosphate in the cytosol. D-alanine-D-alanine ligase (reversible) (EC 6.3.2.4), encoded by WP_084091235.1.
- D-Alanyl-D-alanine + ATP + UDP-N-acetylmuramoyl-L-alanyl-D-gamma-glutamyl-meso-2,6-diaminopimelate → ADP + H+ + Phosphate + UDP-N-acetylmuramoyl-L-alanyl-D-glutamyl-meso-2,6-diaminopimeloyl-D-alanyl-D-alanine in the cytosol. UDP-N-acetylmuramoyl-L-alanyl-D-glutamyl-meso-2,6-diaminopimeloyl-D-alanyl-D-alanine synthetase (EC 6.3.2.10), encoded by WP_084091236.1.
- Undecaprenyl phosphate + UDP-N-acetylmuramoyl-L-alanyl-D-glutamyl-meso-2,6-diaminopimeloyl-D-alanyl-D-alanine → Undecaprenyl-diphospho-N-acetylmuramoyl-L-alanyl-D-glutamyl-meso-2,6-diaminopimeloyl-D-alanyl-D-alanine + UMP in the cytosol. Phospho-N-acetylmuramoyl-pentapeptide-transferase (meso-2,6-diaminopimelate) (EC 2.7.8.13), encoded by WP_084091208.1.
- UDP-N-acetyl-D-glucosamine + Undecaprenyl-diphospho-N-acetylmuramoyl-L-alanyl-D-glutamyl-meso-2,6-diaminopimeloyl-D-alanyl-D-alanine → H+ + Undecaprenyl-diphospho-N-acetylmuramoyl-(N-acetylglucosamine)-L-ala-D-glu-meso-2,6-diaminopimeloyl-D-ala-D-ala + UDP in the cytosol. UDP-N-acetylglucosamine-N-acetylmuramyl-(pentapeptide)pyrophosphoryl-undecaprenol N-acetylglucosamine transferase (EC 2.4.1.227), encoded by WP_084091122.1 or WP_084091205.1.
- ATP [cytosol] + CoA [cytosol] + Decanoate (n-C10:0) [periplasm] + H+ [periplasm] → AMP [cytosol] + Decanoyl-CoA (n-C10:0CoA) [cytosol] + H+ [cytosol] + Diphosphate [cytosol]. Fatty-acid-CoA ligase (decanoate transport via vectoral Co-A coupling), encoded by WP_084089153.1.
- ATP [cytosol] + CoA [cytosol] + Dodecanoate (n-C12:0) [periplasm] + H+ [periplasm] → AMP [cytosol] + Dodecanoyl-CoA (n-C12:0CoA) [cytosol] + H+ [cytosol] + Diphosphate [cytosol]. Fatty-acid-CoA ligase (dodecanoate transport via vectoral Co-A coupling), encoded by WP_084089153.1.
- ATP [cytosol] + CoA [cytosol] + H+ [periplasm] + Tetradecanoate (n-C14:0) [periplasm] → AMP [cytosol] + H+ [cytosol] + Diphosphate [cytosol] + Tetradecanoyl-CoA (n-C14:0CoA) [cytosol]. Fatty-acid-CoA ligase (tetradecanoate transport via vectoral Co-A coupling), encoded by WP_084089153.1.
- H2O + Tetradecanoyl-CoA (n-C14:0CoA) → CoA + H+ + Tetradecanoate (n-C14:0) in the cytosol. Fatty-acid-CoA thioesterase (tetradecanoate) (EC 3.1.2.2), encoded by WP_084092184.1.
- ATP [cytosol] + CoA [cytosol] + H+ [periplasm] + Tetradecenoate (n-C14:1) [periplasm] → AMP [cytosol] + H+ [cytosol] + Diphosphate [cytosol] + Tetradecenoyl-CoA (n-C14:1CoA) [cytosol]. Fatty-acid-CoA ligase (tetradecenoate transport via vectoral Co-A coupling), encoded by WP_084089153.1.
- ATP [cytosol] + CoA [cytosol] + H+ [periplasm] + Hexadecanoate (n-C16:0) [periplasm] → AMP [cytosol] + H+ [cytosol] + Palmitoyl-CoA (n-C16:0CoA) [cytosol] + Diphosphate [cytosol]. Fatty-acid-CoA ligase (hexadecanoate transport via vectoral Co-A coupling), encoded by WP_084089153.1.
- H2O + Palmitoyl-CoA (n-C16:0CoA) → CoA + H+ + Hexadecanoate (n-C16:0) in the cytosol. Fatty-acid-CoA thioesterase (hexadecanoate) (EC 3.1.2.22), encoded by WP_084092184.1.
- ATP [cytosol] + CoA [cytosol] + H+ [periplasm] + Hexadecenoate (n-C16:1) [periplasm] → AMP [cytosol] + H+ [cytosol] + Hexadecenoyl-CoA (n-C16:1CoA) [cytosol] + Diphosphate [cytosol]. Fatty-acid-CoA ligase (hexadecenoate transport via vectoral Co-A coupling), encoded by WP_084089153.1.
- H2O + Hexadecenoyl-CoA (n-C16:1CoA) → CoA + H+ + Hexadecenoate (n-C16:1) in the cytosol. Fatty-acid-CoA thioesterase (hexadecenoate), encoded by WP_084092184.1.
- ATP [cytosol] + CoA [cytosol] + H+ [periplasm] + Octadecanoate (n-C18:0) [periplasm] → AMP [cytosol] + H+ [cytosol] + Diphosphate [cytosol] + Stearoyl-CoA (n-C18:0CoA) [cytosol]. Fatty-acid-CoA ligase (octadecanoate transport via vectoral Co-A coupling), encoded by WP_084089153.1.
- ATP [cytosol] + CoA [cytosol] + H+ [periplasm] + Octadecenoate (n-C18:1) [periplasm] → AMP [cytosol] + H+ [cytosol] + Octadecenoyl-CoA (n-C18:1CoA) [cytosol] + Diphosphate [cytosol]. Fatty-acid-CoA ligase (octadecenoate transport via vectoral Co-A coupling), encoded by WP_084089153.1.
- ATP [cytosol] + CoA [cytosol] + H+ [periplasm] + Hexanoate (n-C6:0) [periplasm] → AMP [cytosol] + H+ [cytosol] + Hexanoyl-CoA (n-C6:0CoA) [cytosol] + Diphosphate [cytosol]. Fatty-acid-CoA ligase (hexanoate transport via vectoral Co-A coupling), encoded by WP_084089153.1.
- ATP [cytosol] + CoA [cytosol] + H+ [periplasm] + Octanoate (n-C8:0) [periplasm] → AMP [cytosol] + H+ [cytosol] + Octanoyl-CoA (n-C8:0CoA) [cytosol] + Diphosphate [cytosol]. Fatty-acid-CoA ligase (octanoate transport via vectoral Co-A coupling), encoded by WP_084089153.1.
- Acetyl-CoA + D-Glucosamine 1-phosphate → N-Acetyl-D-glucosamine 1-phosphate + CoA + H+ in the cytosol. Glucosamine-1-phosphate N-acetyltransferase (EC 2.3.1.157), encoded by WP_084089827.1 or WP_084090272.1.
- N-Acetyl-D-glucosamine 1-phosphate + H+ + UTP → Diphosphate + UDP-N-acetyl-D-glucosamine in the cytosol. UDP-N-acetylglucosamine diphosphorylase (EC 2.7.7.23), encoded by WP_084089827.1 or WP_084090272.1.
- Phosphoenolpyruvate + UDP-N-acetyl-D-glucosamine → Phosphate + UDP-N-acetyl-3-O-(1-carboxyvinyl)-D-glucosamine in the cytosol. UDP-N-acetylglucosamine 1-carboxyvinyltransferase (EC 2.5.1.7), encoded by WP_084091344.1.
- H+ + NADPH + UDP-N-acetyl-3-O-(1-carboxyvinyl)-D-glucosamine → NADP+ + UDP-N-acetylmuramate in the cytosol. UDP-N-acetylenolpyruvoylglucosamine reductase (EC 1.3.1.98), encoded by WP_084092302.1.
- L-Alanine + ATP + UDP-N-acetylmuramate → ADP + H+ + Phosphate + UDP-N-acetylmuramoyl-L-alanine in the cytosol. UDP-N-acetylmuramoyl-L-alanine synthetase (EC 6.3.2.8), encoded by WP_084091204.1.
- ATP + D-Glutamate + UDP-N-acetylmuramoyl-L-alanine → ADP + H+ + Phosphate + UDP-N-acetylmuramoyl-L-alanyl-D-glutamate in the cytosol. UDP-N-acetylmuramoyl-L-alanyl-D-glutamate synthetase (EC 6.3.2.9), encoded by WP_084091207.1.
- Meso-2,6-Diaminoheptanedioate + ATP + UDP-N-acetylmuramoyl-L-alanyl-D-glutamate → ADP + H+ + Phosphate + UDP-N-acetylmuramoyl-L-alanyl-D-gamma-glutamyl-meso-2,6-diaminopimelate in the cytosol. UDP-N-acetylmuramoyl-L-alanyl-D-glutamyl-meso-2,6-diaminopimelate synthetase (EC 6.3.2.13), encoded by WP_084091209.1.
- CTP + D-Glucose 1-phosphate + H+ ⇌ Diphosphate + CDP-glucose in the cytosol. Alpha-D-glucose cytidylyltransferase (EC 2.7.7.33), encoded by WP_084093058.1.
- CDP-glucose → H2O + CDP-4-dehydro-6-deoxy-D-glucose in the cytosol. CDP glucose 4 6 dehydratase (EC 4.2.1.45), no gene assigned.
- H+ + NADH + CDP-4-dehydro-6-deoxy-D-glucose → H2O + NAD+ + CDP-4-dehydro-3-6-dideoxy-D-glucose in the cytosol. CDP 4 dehydro 6 deoxyglucose reductase, no gene assigned.
- H+ + NADH + CDP-4-dehydro-3-6-dideoxy-D-glucose → NAD+ + CDP-abequose in the cytosol. CDP abequose synthase, no gene assigned.
- DTTP + D-Glucose 1-phosphate + H+ → DTDPglucose + Diphosphate in the cytosol. Glucose-1-phosphate thymidylyltransferase (EC 2.7.7.24), encoded by WP_084092480.1 or WP_084093058.1 or WP_084093193.1.
- DTDPglucose → DTDP-4-dehydro-6-deoxy-D-glucose + H2O in the cytosol. DTDPglucose 4,6-dehydratase (EC 4.2.1.46), encoded by WP_084093057.1 or WP_084093195.1.
- DTDP-4-dehydro-6-deoxy-D-glucose → DTDP-4-dehydro-6-deoxy-L-mannose in the cytosol. DTDP-4-dehydrorhamnose 3,5-epimerase (EC 5.1.3.13), encoded by WP_084093192.1.
- DTDP-4-dehydro-6-deoxy-L-mannose + H+ + NADPH → DTDP-L-rhamnose + NADP+ in the cytosol. DTDP-4-dehydrorhamnose reductase (EC 1.1.1.133), encoded by WP_084093194.1.
- D-Glucose 1-phosphate + H+ + UTP → Diphosphate + UDPglucose in the cytosol. UTP-glucose-1-phosphate uridylyltransferase (irreversible) (EC 2.7.7.9), encoded by WP_084090387.1.
- H2O + 2 NAD+ + UDPglucose → 3 H+ + 2 NADH + UDP-D-glucuronate in the cytosol. UDPglucose 6-dehydrogenase (EC 1.1.1.22), encoded by WP_084090301.1.
- D-Fructose 6-phosphate + L-Glutamine → D-Glucosamine 6-phosphate + L-Glutamate in the cytosol. Glutamine-fructose-6-phosphate transaminase (EC 2.6.1.16), encoded by WP_084088960.1.
- D-Glucosamine 1-phosphate ⇌ D-Glucosamine 6-phosphate in the cytosol. Phosphoglucosamine mutase (EC 5.4.2.10), encoded by WP_084088781.1.
- D-Glutamate ⇌ L-Glutamate in the cytosol. Glutamate racemase (EC 5.1.1.3), encoded by WP_084088554.1.
- H2O + 1D-myo-Inositol 1-phosphate → Myo-Inositol + Phosphate in the cytosol. Myo-inositol 1-phosphatase (EC 3.1.3.25), encoded by WP_084089088.1 or WP_084090668.1 or WP_084092006.1 or WP_084092990.1.
- Acetyl-CoA + Undecaprenyl diphosphate galactose-rhamnose-mannose-abequose → CoA + Undecaprenyl diphosphate galactose-rhamnose-mannose-abequose-acetyl in the cytosol. O-antigen Acetyl-Transferase, no gene assigned.
- H2O + Undecaprenyl diphosphate → H+ + Phosphate + Undecaprenyl phosphate in the cytosol. Undecaprenyl-diphosphatase, encoded by WP_084091704.1 or WP_084092588.1.
- Undecaprenyl phosphate + Uridine 5''-diphospho-{beta}-4-deoxy-4-amino-L-arabinose → Undecaprenyl phosphate-4-amino-4-deoxy-L-arabinose + UDP in the cytosol. Undecaprenyl phosphate 4-amino-4-deoxy L-arabinose synthase, encoded by WP_084090093.1 or WP_084091228.1 or WP_084093059.1.
- H2O + Undecaprenyl diphosphate → H+ + Phosphate + Undecaprenyl phosphate in the extracellular space. Undecaprenyl-diphosphatase (periplasm), encoded by WP_084091704.1.
- GDP-D-mannose + H2O → GMP + 2 H+ + D-Mannose 1-phosphate in the cytosol. GDP-mannose phyrophosphatase (EC 3.6.1.21), encoded by WP_084088582.1.
- GDP + H+ + D-Mannose 1-phosphate → GDP-D-mannose + Phosphate in the cytosol. Mannose-1-phosphate guanylyltransferase (GDP) (EC 2.7.7.22), encoded by WP_084092854.1.

Genes: WP_084090725.1, WP_084088874.1, WP_084089569.1, WP_084089696.1, WP_084090357.1, WP_084092629.1, WP_084088982.1, WP_084089042.1, WP_084092631.1, WP_084090322.1, WP_084091235.1, WP_084089441.1, WP_084090569.1, WP_084091683.1, WP_084092184.1, WP_084089153.1, WP_084089827.1, WP_084090272.1, WP_084093058.1, WP_084092480.1, WP_084093193.1, WP_084090387.1, WP_084088582.1, WP_084088960.1, WP_084088554.1, WP_084092854.1, WP_084089088.1, WP_084090668.1, WP_084092006.1, WP_084092990.1, WP_084091208.1, WP_084088781.1, WP_084093192.1, WP_084093194.1, WP_084093057.1, WP_084093195.1, WP_084091209.1, WP_084091344.1, WP_084091122.1, WP_084091205.1, WP_084091207.1, WP_084091204.1, WP_084092302.1, WP_084091704.1, WP_084092588.1, WP_084090301.1, WP_084091236.1, WP_084090093.1, WP_084091228.1, WP_084093059.1

Subsystem: Cell Envelope Biosynthesis